Xylose degradation

Organism: Zea mays ver5
Source: Plant Reactome R-ZMY-1119451

Inferred computationally, by protein orthology, from the curated rice pathway; names of forms and residue numbers follow that pathway's proteins.

Parent pathway: Carbohydrate metabolism

Steps in order:

Step 1: Xylose isomerase
Reaction: D-xylose → D-xylulose
Location: cytosol
Catalyst: Homologues of xylose isomerase (LOC_OS07G47290), xylose isomerase activity (EC 5.3.1.5)
Where:
  D-xylose = aldehydo-D-xylose
  Homologues of xylose isomerase (LOC_OS07G47290) = any of Zm00001eb347580, Zm00001eb330180, Zm00001eb059010, Zm00001eb194710, Zm00001eb111020
Followed by: step 2

Step 2: Xylulokinase
Reaction: ATP + D-xylulose → ADP + D-xylulose 5-phosphate + H+
Location: cytosol
Catalyst: Zm00001eb109880, D-xylulokinase activity (EC 2.7.1.17)

Members (6): Zm00001eb059010, Zm00001eb109880, Zm00001eb111020, Zm00001eb194710, Zm00001eb330180, Zm00001eb347580